Nucleocytoplasmic transport - Ferroglobus placidus
KEGG pathway fpl03013
Organism: Ferroglobus placidus (Prokaryotes > Archaea > Methanobacteriota > Ferroglobus)
Genes are placed on KEGG's reference pathway by orthology. The organism may not use every step.
Class: Genetic Information Processing > Translation

## Genes
  Ferp_0782: protein synthesis factor GTP-binding protein [K03231]
  Ferp_2441: translation elongation factor EF-1, subunit alpha [K03231]
  Ferp_1395: NMD3 family protein [K07562]
